Organism: Usitatibacter palustris. Proteins placed by automatic annotation (unreviewed entries).

Sub-pathway: dTMP from thymine
Step 1 of 2: thymidine phosphorylase (EC 2.4.2.4); pyrimidine-nucleoside phosphorylase (EC 2.4.2.2). Genes: deoA (DSM104440_02104, A0A6M4HBD1)
  thymidine + phosphate = 2-deoxy-alpha-D-ribose 1-phosphate + thymine [RHEA:16037]

Pathway: dTMP biosynthesis via salvage pathway (pyrimidine metabolism) in Usitatibacter palustris.
